# Phosphonate and phosphinate metabolism - Phaenicophaeus curvirostris (chestnut-breasted malkoha)
KEGG pathway pcur00440
Organism: Phaenicophaeus curvirostris (chestnut-breasted malkoha) (Eukaryotes > Animals > Birds > other Neoaves)
Genes are placed on KEGG's reference pathway by orthology. The organism may not use every step.
Only part of this genome's gene assignments is listed here.
Class: Metabolism > Metabolism of other amino acids

Natural products containing carbon-phosphorous bonds, so-called C-P compounds, are derivatives of phosphonate and phosphinate with substitution of alkyl group for hydrogen of phosphorus-hydrogen bonds. C-P compounds have been found in many organisms, but only protists and bacteria, mostly Actinobacteria, have biosynthetic capacity. A common reaction in the biosynthetic pathway is C-P bond forming reaction from phosphoenolpyruvate (PEP) to phosphonopyruvate (PnPy) catalyzed by PEP phosphomutase. 2-Aminoethylphosphonate (AEP) is the most abundant C-P compound in the natural world. AEP derivatives include phosphonoprotein, phosphonoglycan, and phosphonolipid. Other known C-P compounds are bioactive substances used in medicine (antibiotics) and agriculture (herbicide) such as fosfomycin, FR-33289, rhizocticin, and bialaphos.

Reactions:
* 2-Aminoethylphosphonate => CMP-2-aminoethylphosphonate. CTP + 2-Aminoethylphosphonate <=> Diphosphate + CMP-2-aminoethylphosphonate (R04247, EC 2.7.7.14). Catalysed by ethanolamine-phosphate cytidylyltransferase: PCYT2 (138729036).
* CMP-2-aminoethylphosphonate => Diacylglyceryl-2-aminoethylphosphonate. CMP-2-aminoethylphosphonate + 1,2-Diacyl-sn-glycerol <=> CMP + Diacylglyceryl-2-aminoethylphosphonate (R04920, EC 2.7.8.1). Catalysed by choline/ethanolamine phosphotransferase: CEPT1 (138730458).
* N-Trimethyl-2-aminoethylphosphonate => CMP-N-trimethyl-2-aminoethylphosphonate. CTP + N-Trimethyl-2-aminoethylphosphonate <=> Diphosphate + CMP-N-trimethyl-2-aminoethylphosphonate (R02590, EC 2.7.7.15). Catalysed by choline-phosphate cytidylyltransferase: PCYT1A (138724467), PCYT1B (138729470).
* CMP-N-trimethyl-2-aminoethylphosphonate => Diacylglyceryl-N-trimethyl-2-aminoethylphosphonate. CMP-N-trimethyl-2-aminoethylphosphonate + 1,2-Diacyl-sn-glycerol <=> CMP + Diacylglyceryl-N-trimethyl-2-aminoethylphosphonate (R04922, EC 2.7.8.2). Catalysed by choline/ethanolamine phosphotransferase: CEPT1.
